Autophagy - yeast in Eremothecium sinecaudum
Subsystem of ecModel_batch_curated (Yeast-Species-GEMs, ec_Eremothecium_sinecaudum_GEM), a genome-scale metabolic model of Eremothecium sinecaudum. It holds 32 reactions and 12 genes.

reaction | equation | compartment | EC | gene rule | PMID
r_0993: serine palmitotransferase | L-serine + palmitoyl-CoA → 3-ketosphinganine + CO2 + CoA | endoplasmic reticulum | 2.3.1.50 | (TSC3 and LCB2 and LCB1) or (LCB2 and LCB1) | -
r_2852: phosphatidylinositol 3-kinase (1-16:0, 2-16:1), vacuolar membrane | 1-phosphatidyl-1D-myo-inositol (1-16:0, 2-16:1) + ATP → H+ + ADP + 1-phosphatidyl-1D-myo-inositol 3-phosphate (1-16:0, 2-16:1) | vacuolar membrane | 2.7.1.137, 2.7.11.1 | VPS15 and VPS34 | -
r_2853: phosphatidylinositol 3-kinase (1-16:1, 2-16:1), vacuolar membrane | ATP + 1-phosphatidyl-1D-myo-inositol (1-16:1, 2-16:1) → H+ + ADP + 1-phosphatidyl-1D-myo-inositol 3-phosphate (1-16:1, 2-16:1) | vacuolar membrane | 2.7.1.137, 2.7.11.1 | VPS15 and VPS34 | -
r_2854: phosphatidylinositol 3-kinase (1-18:0, 2-16:1), vacuolar membrane | ATP + 1-phosphatidyl-1D-myo-inositol (1-18:0, 2-16:1) → H+ + ADP + 1-phosphatidyl-1D-myo-inositol 3-phosphate (1-18:0, 2-16:1) | vacuolar membrane | 2.7.1.137, 2.7.11.1 | VPS15 and VPS34 | -
r_2855: phosphatidylinositol 3-kinase (1-18:1, 2-16:1), vacuolar membrane | ATP + 1-phosphatidyl-1D-myo-inositol (1-18:1, 2-16:1) → H+ + ADP + 1-phosphatidyl-1D-myo-inositol 3-phosphate (1-18:1, 2-16:1) | vacuolar membrane | 2.7.1.137, 2.7.11.1 | VPS15 and VPS34 | -
r_2856: phosphatidylinositol 3-kinase (1-16:0, 2-18:1), vacuolar membrane | ATP + 1-phosphatidyl-1D-myo-inositol (1-16:0, 2-18:1) → H+ + ADP + 1-phosphatidyl-1D-myo-inositol 3-phosphate (1-16:0, 2-18:1) | vacuolar membrane | 2.7.1.137, 2.7.11.1 | VPS15 and VPS34 | -
r_2857: phosphatidylinositol 3-kinase (1-16:1, 2-18:1), vacuolar membrane | ATP + 1-phosphatidyl-1D-myo-inositol (1-16:1, 2-18:1) → H+ + ADP + 1-phosphatidyl-1D-myo-inositol 3-phosphate (1-16:1, 2-18:1) | vacuolar membrane | 2.7.1.137, 2.7.11.1 | VPS15 and VPS34 | -
r_2858: phosphatidylinositol 3-kinase (1-18:0, 2-18:1), vacuolar membrane | ATP + 1-phosphatidyl-1D-myo-inositol (1-18:0, 2-18:1) → H+ + ADP + 1-phosphatidyl-1D-myo-inositol 3-phosphate (1-18:0, 2-18:1) | vacuolar membrane | 2.7.1.137, 2.7.11.1 | VPS15 and VPS34 | -
r_2859: phosphatidylinositol 3-kinase (1-18:1, 2-18:1), vacuolar membrane | ATP + 1-phosphatidyl-1D-myo-inositol (1-18:1, 2-18:1) → H+ + ADP + 1-phosphatidyl-1D-myo-inositol 3-phosphate (1-18:1, 2-18:1) | vacuolar membrane | 2.7.1.137, 2.7.11.1 | VPS15 and VPS34 | -
r_3120: PI 3-P phosphatase (1-16:0, 2-16:1), cytoplasm | H2O + 1-phosphatidyl-1D-myo-inositol 3-phosphate (1-16:0, 2-16:1) → phosphate + 1-phosphatidyl-1D-myo-inositol (1-16:0, 2-16:1) | cytoplasm | 3.1.3.-, 3.1.3.36, 3.1.3.64 | YMR1 or AW171_hschr31547 or INP53 | -
r_3121: PI 3-P phosphatase (1-16:1, 2-16:1), cytoplasm | H2O + 1-phosphatidyl-1D-myo-inositol 3-phosphate (1-16:1, 2-16:1) → phosphate + 1-phosphatidyl-1D-myo-inositol (1-16:1, 2-16:1) | cytoplasm | 3.1.3.-, 3.1.3.36, 3.1.3.64 | YMR1 or AW171_hschr31547 or INP53 | -
r_3122: PI 3-P phosphatase (1-18:0, 2-16:1), cytoplasm | H2O + 1-phosphatidyl-1D-myo-inositol 3-phosphate (1-18:0, 2-16:1) → phosphate + 1-phosphatidyl-1D-myo-inositol (1-18:0, 2-16:1) | cytoplasm | 3.1.3.-, 3.1.3.36, 3.1.3.64 | YMR1 or AW171_hschr31547 or INP53 | -
r_3123: PI 3-P phosphatase (1-18:1, 2-16:1), cytoplasm | H2O + 1-phosphatidyl-1D-myo-inositol 3-phosphate (1-18:1, 2-16:1) → phosphate + 1-phosphatidyl-1D-myo-inositol (1-18:1, 2-16:1) | cytoplasm | 3.1.3.-, 3.1.3.36, 3.1.3.64 | YMR1 or AW171_hschr31547 or INP53 | -
r_3124: PI 3-P phosphatase (1-16:0, 2-18:1), cytoplasm | H2O + 1-phosphatidyl-1D-myo-inositol 3-phosphate (1-16:0, 2-18:1) → phosphate + 1-phosphatidyl-1D-myo-inositol (1-16:0, 2-18:1) | cytoplasm | 3.1.3.-, 3.1.3.36, 3.1.3.64 | YMR1 or AW171_hschr31547 or INP53 | -
r_3125: PI 3-P phosphatase (1-16:1, 2-18:1), cytoplasm | H2O + 1-phosphatidyl-1D-myo-inositol 3-phosphate (1-16:1, 2-18:1) → phosphate + 1-phosphatidyl-1D-myo-inositol (1-16:1, 2-18:1) | cytoplasm | 3.1.3.-, 3.1.3.36, 3.1.3.64 | YMR1 or AW171_hschr31547 or INP53 | -
r_3126: PI 3-P phosphatase (1-18:0, 2-18:1), cytoplasm | H2O + 1-phosphatidyl-1D-myo-inositol 3-phosphate (1-18:0, 2-18:1) → phosphate + 1-phosphatidyl-1D-myo-inositol (1-18:0, 2-18:1) | cytoplasm | 3.1.3.-, 3.1.3.36, 3.1.3.64 | YMR1 or AW171_hschr31547 or INP53 | -
r_3127: PI 3-P phosphatase (1-18:1, 2-18:1), cytoplasm | H2O + 1-phosphatidyl-1D-myo-inositol 3-phosphate (1-18:1, 2-18:1) → phosphate + 1-phosphatidyl-1D-myo-inositol (1-18:1, 2-18:1) | cytoplasm | 3.1.3.-, 3.1.3.36, 3.1.3.64 | YMR1 or AW171_hschr31547 or INP53 | -
r_1188: L-aspartate transport | H+ [vacuole] + L-asparagine [vacuole] → H+ [cytoplasm] + L-asparagine [cytoplasm] | several | - | AVT3 or AVT4 | -
r_1198: L-glutamine transport | H+ [vacuole] + L-glutamine [vacuole] → H+ [cytoplasm] + L-glutamine [cytoplasm] | several | - | AVT3 or AVT4 | -
r_0074No1: 4PP-IP5 pyrophosphorylation to 4,5-PP2-IP4 (No1) | 4-diphospho-1D-myo-inositol pentakisphosphate + ATP + 2 H+ + 7.8468e-07 prot_A0A109UZY6 → 4,5-bis(diphospho)-1D-myo-inositol tetrakisphosphate + ADP + H2O | cytoplasm | - | KCS1 | -
r_0083No1: 5-diphosphoinositol-1,2,3,4,6-pentakisphosphate synthase (No1) | ATP + H+ + myo-inositol hexakisphosphate + 7.8468e-07 prot_A0A109UZY6 → 5-diphospho-1D-myo-inositol pentakisphosphate + ADP | cytoplasm | - | KCS1 | -
r_0093No1: 6PP-IP5 pyrophosphorylation to 5,6-PP2-IP4 (No1) | 6-diphospho-1D-myo-inositol pentakisphosphate + ATP + 2 H+ + 7.8468e-07 prot_A0A109UZY6 → 5,6-bis(diphospho)-1D-myo-inositol tetrakisphosphate + ADP + H2O | cytoplasm | - | KCS1 | -
r_0358No1: diphosphoinositol-1,3,4,6-tetrakisphosphate synthase (No1) | ATP + 5 H+ + myo-inositol 1,3,4,5,6-pentakisphosphate + 2 phosphate + 7.8468e-07 prot_A0A109UZY6 → 5,6-bis(diphospho)-1D-myo-inositol tetrakisphosphate + ADP + 2 H2O | cytoplasm | - | KCS1 | -
r_1202: L-isoleucine transport | L-isoleucine [vacuole] → L-isoleucine [cytoplasm] | several | - | ATG22 | -
r_1202_REV: L-isoleucine transport (reversible) | L-isoleucine [cytoplasm] → L-isoleucine [vacuole] | several | - | ATG22 | -
r_1204: L-isoleucine transport | H+ [vacuole] + L-isoleucine [vacuole] → H+ [cytoplasm] + L-isoleucine [cytoplasm] | several | - | AVT3 or AVT4 | -
r_1208: L-leucine transport, vacuoluar | L-leucine [vacuole] → L-leucine [cytoplasm] | several | - | ATG22 | -
r_1208_REV: L-leucine transport, vacuoluar (reversible) | L-leucine [cytoplasm] → L-leucine [vacuole] | several | - | ATG22 | -
r_1210: L-leucine transport, vacuoluar | H+ [vacuole] + L-leucine [vacuole] → H+ [cytoplasm] + L-leucine [cytoplasm] | several | - | AVT3 or AVT4 | -
r_1220: L-tyrosine transport | L-tyrosine [vacuole] → L-tyrosine [cytoplasm] | several | - | ATG22 | -
r_1220_REV: L-tyrosine transport (reversible) | L-tyrosine [cytoplasm] → L-tyrosine [vacuole] | several | - | ATG22 | -
r_1222: L-tyrosine transport | H+ [vacuole] + L-tyrosine [vacuole] → H+ [cytoplasm] + L-tyrosine [cytoplasm] | several | - | AVT3 or AVT4 | -

Genes: TSC3, LCB2, LCB1, VPS15, VPS34, YMR1, AW171_hschr31547, INP53, AVT3, AVT4, ATG22, KCS1